UMP biosynthesis via de novo pathway in Mucilaginibacter auburnensis

Class: Pyrimidine metabolism. Proteins placed by automatic annotation (unreviewed entries).

Sub-pathway: (S)-dihydroorotate from bicarbonate
Step 1 of 3: carbamoyl-phosphate synthase (glutamine-hydrolyzing) (EC 6.3.5.5); glutaminase (EC 3.5.1.2). Genes: carA (CLV57_3024, A0A2H9VNH3)
  hydrogencarbonate + L-glutamine + 2 ATP + H2O = carbamoyl phosphate + L-glutamate + 2 ADP + phosphate + 2 H(+) [RHEA:18633]
  L-glutamine + H2O = L-glutamate + NH4(+) [RHEA:15889]
Step 2 of 3: aspartate carbamoyltransferase (EC 2.1.3.2). Genes: pyrB (CLV57_2749, A0A2H9VMR8)
  carbamoyl phosphate + L-aspartate = N-carbamoyl-L-aspartate + phosphate + H(+) [RHEA:20013]

Sub-pathway: orotate from (S)-dihydroorotate (quinone route)
Step 1 of 1: dihydroorotate dehydrogenase (quinone) (EC 1.3.5.2). Genes: pyrD (CLV57_2761, A0A2H9VMR7)
  (S)-dihydroorotate + a quinone = orotate + a quinol [RHEA:30187]

Sub-pathway: UMP from orotate
Step 1 of 2: orotate phosphoribosyltransferase (EC 2.4.2.10). Genes: pyrE (CLV57_1561, A0A2H9VUR7)
  orotidine 5'-phosphate + diphosphate = orotate + 5-phospho-alpha-D-ribose 1-diphosphate [RHEA:10380]
Step 2 of 2: orotidine-5'-phosphate decarboxylase (EC 4.1.1.23). Genes: CLV57_1537 (A0A2H9VUM2)
  orotidine 5'-phosphate + H(+) = UMP + CO2 [RHEA:11596]
